One subsystem of EMBL GEMs Nitrosomonas marina Nm22, a genome-scale metabolic model of Nitrosomonas marina Nm22: 5 reactions and 3 genes.
The model file names no subsystems; reactions are grouped by the subsystem or pathway that their identifiers have in BiGG, VMH, KEGG or MetaCyc, so a group may be only a fragment of its pathway.

1. Hydroxymethylpyrimidine kinase (CTP)
   4-Amino-5-hydroxymethyl-2-methylpyrimidine + CTP → 4-Amino-2-methyl-5-phosphomethylpyrimidine + CDP + H+  (cytosol)
   Genes: WP_090628521.1

2. Hydroxymethylpyrimidine kinase (UTP)
   4-Amino-5-hydroxymethyl-2-methylpyrimidine + UTP → 4-Amino-2-methyl-5-phosphomethylpyrimidine + H+ + UDP  (cytosol)
   Genes: WP_090628521.1

3. Hydroxymethylpyrimidine kinase (GTP)
   4-Amino-5-hydroxymethyl-2-methylpyrimidine + GTP → 4-Amino-2-methyl-5-phosphomethylpyrimidine + GDP + H+  (cytosol)
   Genes: WP_090628521.1

4. 2C-methyl-D-erythritol 2,4 cyclodiphosphate dehydratase
   2-C-methyl-D-erythritol 2,4-cyclodiphosphate + H+ + Ferredoxin (reduced form 4:2) → 1-hydroxy-2-methyl-2-(E)-butenyl 4-diphosphate + H2O + Ferredoxin (oxidized form 4:2)  (cytosol)
   Genes: WP_090632575.1

5. Phosphopantothenate-cysteine ligase, EC 6.3.2.5
   D-4'-Phosphopantothenate + CTP + L-Cysteine → N-((R)-4-Phosphopantothenoyl)-L-cysteine + CDP + H+ + Phosphate  (cytosol)
   Genes: WP_090628378.1

Genes: WP_090628521.1, WP_090632575.1, WP_090628378.1

Subsystem: Vitamins and Cofactor Biosynthesis